Organism: Penicillium griseofulvum. Proteins placed by automatic annotation (unreviewed entries).

Sub-pathway: UDP-alpha-D-glucuronate from UDP-alpha-D-glucose
Step 1 of 1: UDP-glucose 6-dehydrogenase (EC 1.1.1.22). Genes: PGRI_087530 (A0A135LU75)
  UDP-alpha-D-glucose + 2 NAD(+) + H2O = UDP-alpha-D-glucuronate + 2 NADH + 3 H(+) [RHEA:23596]

Pathway: UDP-alpha-D-glucuronate biosynthesis (nucleotide-sugar biosynthesis) in Penicillium griseofulvum.
